A KEGG organism pathway
Organism: Mucilaginibacter jinjuensis (Prokaryotes > Bacteria > Bacteroidota > Mucilaginibacter)
Derived from the reference map by orthology, which does not show that the pathway is active here.

Reaction sequence 1 (genes listed for only part of it)
1. L-Aspartate => 4-Phospho-L-aspartate. ATP + L-Aspartate <=> ADP + 4-Phospho-L-aspartate (R00480, EC 2.7.2.4). Catalysed by aspartate kinase: PQO05_13740, PQO05_15790, PQO05_16110; bifunctional aspartokinase / homoserine dehydrogenase 1: thrA (PQO05_25925).
2. 4-Phospho-L-aspartate => L-Aspartate 4-semialdehyde. L-Aspartate 4-semialdehyde + Orthophosphate + NADP+ <=> 4-Phospho-L-aspartate + NADPH + H+ (R02291, EC 1.2.1.11). Catalysed by aspartate-semialdehyde dehydrogenase: PQO05_23450.
3. L-Aspartate 4-semialdehyde => (2S,4S)-4-Hydroxy-2,3,4,5-tetrahydrodipicolinate. L-Aspartate 4-semialdehyde + Pyruvate <=> (2S,4S)-4-Hydroxy-2,3,4,5-tetrahydrodipicolinate + H2O (R10147, EC 4.3.3.7). Catalysed by 4-hydroxy-tetrahydrodipicolinate synthase: dapA (PQO05_21225).
4. (2S,4S)-4-Hydroxy-2,3,4,5-tetrahydrodipicolinate => 2,3,4,5-Tetrahydrodipicolinate. 2,3,4,5-Tetrahydrodipicolinate + NAD+ + H2O <=> (2S,4S)-4-Hydroxy-2,3,4,5-tetrahydrodipicolinate + NADH + H+ (R04198, EC 1.17.1.8). Catalysed by 4-hydroxy-tetrahydrodipicolinate reductase: dapB (PQO05_22425). Alternatively: 2,3,4,5-Tetrahydrodipicolinate + NADP+ + H2O <=> (2S,4S)-4-Hydroxy-2,3,4,5-tetrahydrodipicolinate + NADPH + H+ (R04199, EC 1.17.1.8). Catalysed by 4-hydroxy-tetrahydrodipicolinate reductase: dapB.
5. 2,3,4,5-Tetrahydrodipicolinate => N-Succinyl-2-L-amino-6-oxoheptanedioate. Succinyl-CoA + 2,3,4,5-Tetrahydrodipicolinate + H2O <=> CoA + N-Succinyl-2-L-amino-6-oxoheptanedioate (R04365, EC 2.3.1.117). Catalysed by 2,3,4,5-tetrahydropyridine-2,6-dicarboxylate N-succinyltransferase: PQO05_07920.
6. N-Succinyl-2-L-amino-6-oxoheptanedioate <=> N-Succinyl-LL-2,6-diaminoheptanedioate. N-Succinyl-LL-2,6-diaminoheptanedioate + 2-Oxoglutarate <=> N-Succinyl-2-L-amino-6-oxoheptanedioate + L-Glutamate (R04475, EC 2.6.1.17). Catalysed by acetylornithine/N-succinyldiaminopimelate aminotransferase: PQO05_16070.
7. N-Succinyl-LL-2,6-diaminoheptanedioate => LL-2,6-Diaminoheptanedioate. Reaction R02734. No gene is listed for this step.
8. LL-2,6-Diaminoheptanedioate <=> meso-2,6-Diaminoheptanedioate (R02735, EC 5.1.1.7). Catalysed by diaminopimelate epimerase: dapF (PQO05_26175).
9. meso-2,6-Diaminoheptanedioate => L-Lysine. meso-2,6-Diaminoheptanedioate <=> L-Lysine + CO2 (R00451, EC 4.1.1.20). Catalysed by diaminopimelate decarboxylase: PQO05_01315, lysA (PQO05_13745).

Further reactions
  meso-2,6-Diaminoheptanedioate => UDP-N-acetylmuramoyl-L-alanyl-gamma-D-glutamyl-meso-2,6-diaminopimelate. ATP + UDP-N-acetylmuramoyl-L-alanyl-D-glutamate + meso-2,6-Diaminoheptanedioate <=> ADP + Orthophosphate + UDP-N-acetylmuramoyl-L-alanyl-gamma-D-glutamyl-meso-2,6-diaminopimelate (R02788, EC 6.3.2.13). Catalysed by UDP-N-acetylmuramoyl-L-alanyl-D-glutamate--2,6-diaminopimelate ligase: PQO05_21405.
  UDP-N-acetylmuramoyl-L-alanyl-gamma-D-glutamyl-meso-2,6-diaminopimelate => UDP-N-acetylmuramoyl-L-alanyl-D-glutamyl-6-carboxy-L-lysyl-D-alanyl-D-alanine. ATP + UDP-N-acetylmuramoyl-L-alanyl-gamma-D-glutamyl-meso-2,6-diaminopimelate + D-Alanyl-D-alanine <=> ADP + Orthophosphate + UDP-N-acetylmuramoyl-L-alanyl-D-glutamyl-6-carboxy-L-lysyl-D-alanyl-D-alanine (R04617, EC 6.3.2.10). Catalysed by Alr-MurF fusion protein: PQO05_13530; UDP-N-acetylmuramoyl-tripeptide--D-alanyl-D-alanine ligase: PQO05_00550.
  L-Homoserine <=> L-Aspartate 4-semialdehyde. L-Homoserine + NAD+ <=> L-Aspartate 4-semialdehyde + NADH + H+ (R01773, EC 1.1.1.3). Catalysed by bifunctional aspartokinase / homoserine dehydrogenase 1: thrA.
  L-Homoserine <=> L-Aspartate 4-semialdehyde. L-Homoserine + NADP+ <=> L-Aspartate 4-semialdehyde + NADPH + H+ (R01775, EC 1.1.1.3). Catalysed by bifunctional aspartokinase / homoserine dehydrogenase 1: thrA.

The pathway described above: Lysine biosynthesis - Mucilaginibacter jinjuensis
KEGG pathway mjj00300
Class: Metabolism > Amino acid metabolism
